Ethanolamine degradation in Mangrovactinospora gilvigrisea

Class: Amine and polyamine degradation. Proteins placed by automatic annotation (unreviewed entries).

Member: ethanolamine ammonia-lyase (EC 4.3.1.7). Genes: eutB (BIV57_10410, A0A1J7BVN0), eutC (BIV57_10405, A0A1J7C7L0)
  ethanolamine = acetaldehyde + NH4(+) [RHEA:15313]
